Clusters of the STRING functional association network
Organism: Blautia producta ATCC 27340 = DSM 2950

Mixed, incl. L-serine biosynthetic process, and Biotin and Thiamin Synthesis associated domain: GpmI_1, C3R19_22900, WecD_2, hydF, hydG, hydE, C3R19_06410, GCA_000373885_03431, C3R19_06415, serC, HprA_6
Biotin and Thiamin Synthesis associated domain, and 50S ribosome-binding GTPase: hydF, hydG, hydE, C3R19_06410, GCA_000373885_03431
L-serine biosynthetic process: GpmI_1, C3R19_22900, C3R19_06415, serC, HprA_6
Mixed, incl. VanZ like family , and Biotin synthase activity: GCA_000373885_01627, bioB, C3R19_13765, C3R19_21835, Mta_5, GCA_000373885_04512, FolT
Mostly uncharacterized, incl. Cardiolipin metabolic process, and Chromosome partition: GCA_000373885_01146, smc, cls, C3R19_02205, NorM_4, CpdA_3, C3R19_02185, C3R19_02180, C3R19_02175, scpA, scpB, C3R19_02160, C3R19_02155, DacB_3, Frp_2, Fer, GCA_000373885_04607, C3R19_27025, cls-2, ligA, RluF, PdaC_1
Mixed, incl. Chromosome partition, and Penicillin-binding protein 5, C-terminal domain: smc, NorM_4, CpdA_3, C3R19_02185, C3R19_02180, C3R19_02175, scpA, scpB, C3R19_02160, C3R19_02155, DacB_3
Mixed, incl. Chromosome partition, and Penicillin-binding protein 5, C-terminal domain: smc, scpA, scpB, C3R19_02160, C3R19_02155, DacB_3
Mixed, incl. PRC-barrel domain, and tRNA (guanine) methyltransferase activity: infC, tsf, C3R19_20170, rimM, trmD
Mixed, incl. Protein of unknown function DUF58, and Calcineurin-like phosphoesterase superfamily domain: NorM_4, CpdA_3, C3R19_02185, C3R19_02180, C3R19_02175
Mixed, incl. Cardiolipin metabolic process, and M42 glutamyl aminopeptidase: GCA_000373885_01146, cls, C3R19_27025, cls-2, ligA, RluF, PdaC_1
Mixed, incl. Cell death, and L-serine ammonia-lyase activity: GloA, Cmk_10, CidB, LrgA, GCA_000373885_01519, TrpB_1, C3R19_04580, GloB_2, sdaAA, sdaAB, CpdA_4, RsmH_3, C3R19_09000, C3R19_09005, C3R19_09010
Mixed, incl. L-serine ammonia-lyase activity, and Lactoylglutathione lyase activity: GloA, TrpB_1, C3R19_04580, GloB_2, sdaAA, sdaAB, C3R19_09005
Mixed, incl. Oxidoreductase activity, acting on CH or CH2 groups, NAD or NADP as acceptor, and Iron-sulfur cluster assembly: C3R19_07220, GCA_000373885_00457, Mop_1, SfrB_1, GCA_000373885_00460, UbiE_1, GCA_000373885_00462, MocA, Csd_1, MoaA_1, GCA_000373885_00466, GpmA, yqeC, C3R19_06490, yedF, xdh, C3R19_06510, DauR_1, dpaL, DapE_1, ygeW, Csd_2, selD, NdhF_1, NdhS_2, XdhA_2, C3R19_04290, C3R19_06525, prmA, RsmE, IscS_1, thiI, C3R19_27445, C3R19_27440, SufB, LptB, GCA_000373885_03484, C3R19_12770, mnmA, nifU, nifS, CymR_2, CdhC, NdhF_3, XdhA_4, C3R19_15825, NdhS_3, NdhF_2, XdhA_3, HutH_2, OpuD, CinA_2, PucA, C3R19_02255, NdhS_1, XdhA_1, C3R19_16295
Mixed, incl. Oxidoreductase activity, acting on CH or CH2 groups, NAD or NADP as acceptor, and Cysteine metabolic process: C3R19_07220, GCA_000373885_00457, Mop_1, SfrB_1, GCA_000373885_00460, UbiE_1, GCA_000373885_00462, MocA, Csd_1, MoaA_1, GCA_000373885_00466, GpmA, yqeC, C3R19_06490, yedF, xdh, C3R19_06510, DauR_1, dpaL, DapE_1, ygeW, Csd_2, selD, NdhF_1, NdhS_2, XdhA_2, C3R19_04290, CdhC, NdhF_3, XdhA_4, C3R19_15825, NdhS_3, NdhF_2, XdhA_3, HutH_2, OpuD, CinA_2, PucA, C3R19_02255, NdhS_1, XdhA_1
Mixed, incl. Alkaloid catabolic process, and Hypoxanthine metabolic process: Mop_1, yqeC, C3R19_06490, yedF, xdh, C3R19_06510, DauR_1, dpaL, DapE_1, ygeW, Csd_2, selD, NdhF_1, NdhS_2, XdhA_2, C3R19_04290, CdhC, NdhF_3, XdhA_4, C3R19_15825, NdhS_3, NdhF_2, XdhA_3, HutH_2, OpuD, CinA_2, PucA, C3R19_02255, NdhS_1, XdhA_1
Alkaloid catabolic process, and Hypoxanthine metabolic process: Mop_1, yqeC, C3R19_06490, xdh, NdhF_1, NdhS_2, XdhA_2, CdhC, NdhF_3, XdhA_4, C3R19_15825, NdhS_3, NdhF_2, XdhA_3, HutH_2, OpuD, CinA_2, PucA, C3R19_02255, NdhS_1, XdhA_1
Alkaloid catabolic process, and Aldehyde oxidase and xanthine dehydrogenase, a/b hammerhead domain: Mop_1, xdh, NdhF_1, NdhS_2, XdhA_2, CdhC, NdhF_3, XdhA_4, C3R19_02255, NdhS_1, XdhA_1
Aldehyde oxidase and xanthine dehydrogenase, a/b hammerhead domain, and FAD binding domain in molybdopterin dehydrogenase: Mop_1, xdh, NdhF_1, NdhS_2, XdhA_2, NdhF_3
Alkaloid catabolic process, and BCCT, betaine/carnitine/choline family transporter: NdhS_3, NdhF_2, XdhA_3, HutH_2, OpuD
Mixed, incl. HTH domain, and L-threonine ammonia-lyase activity: DauR_1, dpaL, DapE_1, ygeW, C3R19_04290
Mixed, incl. Cysteine-rich domain, and Dihydrofolate reductase activity: GCA_000373885_00457, SfrB_1, GCA_000373885_00460, UbiE_1, GCA_000373885_00462, MocA, Csd_1, MoaA_1, GCA_000373885_00466, GpmA
Mixed, incl. Cysteine-rich domain, and Dihydrofolate reductase activity: SfrB_1, GCA_000373885_00460, UbiE_1, GCA_000373885_00462, MoaA_1
Mixed, incl. Iron-sulfur cluster assembly, and Sulfurtransferase activity: C3R19_06525, prmA, RsmE, IscS_1, thiI, C3R19_27445, C3R19_27440, SufB, LptB, GCA_000373885_03484, C3R19_12770, mnmA, nifU, nifS, CymR_2, C3R19_16295
Mixed, incl. Iron-sulfur cluster assembly, and tRNA methyl transferase HUP domain: C3R19_27445, C3R19_27440, SufB, LptB, GCA_000373885_03484, C3R19_12770, mnmA, nifU, nifS, CymR_2, C3R19_16295
Mixed, incl. Iron-sulfur cluster assembly, and tRNA methyl transferase HUP domain: GCA_000373885_03484, C3R19_12770, mnmA, nifU, nifS, CymR_2
Mixed, incl. 50S ribosome-binding GTPase, and DsrE/DsrF-like family: rplQ, rplM, Cdr, engB, PpiB, C3R19_11505, ylqF, rplC, rplX, rplO, rsfS
Iron-sulfur cluster assembly, and ATPases associated with a variety of cellular activities: C3R19_27445, C3R19_27440, SufB, LptB, C3R19_16295
Sulfurtransferase activity, and Methyltransferase small domain: C3R19_06525, prmA, RsmE, IscS_1, thiI
Mixed, incl. Electron transport chain, and Prosthetic group metabolic process: C3R19_00220, C3R19_13125, moaA, C3R19_06655, C3R19_20605, DrrA_3, Xre_2, C3R19_20590, YhdG_3, C3R19_20575, C3R19_20570, GCA_000373885_01762, YtpA, MenH_2, GCA_000373885_03197, C3R19_11760, mobB, C3R19_10830, mobA, MoeA, FdhF, HndC_1, NuoE_2, C3R19_19115, C3R19_19120, NuoE_3, HndC_2, HndD_1, HndD_2, C3R19_25965, SfrB_3, modA, modB, FbpC_2, C3R19_13715, rnfC, rnfD, rnfG, rnfE, rnfA, rnfB, ApbE, NuoE_1, Mog, moaC, GCA_000373885_05465, GuaB_3
Electron transport chain, and Prosthetic group metabolic process: C3R19_00220, C3R19_13125, moaA, C3R19_06655, GCA_000373885_01762, YtpA, mobB, C3R19_10830, mobA, MoeA, FdhF, HndC_1, NuoE_2, C3R19_19115, C3R19_19120, NuoE_3, HndC_2, HndD_1, HndD_2, C3R19_25965, SfrB_3, modA, modB, FbpC_2, C3R19_13715, rnfC, rnfD, rnfG, rnfE, rnfA, rnfB, ApbE, NuoE_1, Mog, moaC
Mixed, incl. Oxidative phosphorylation, and Prosthetic group metabolic process: C3R19_00220, C3R19_13125, moaA, C3R19_06655, GCA_000373885_01762, YtpA, mobB, C3R19_10830, mobA, MoeA, FdhF, HndC_1, NuoE_2, C3R19_19115, C3R19_19120, NuoE_3, HndC_2, HndD_1, HndD_2, C3R19_25965, SfrB_3, modA, modB, FbpC_2, NuoE_1, Mog, moaC
Mixed, incl. Oxidative phosphorylation, and Respirasome: C3R19_00220, C3R19_06655, GCA_000373885_01762, YtpA, FdhF, HndC_1, NuoE_2, C3R19_19115, C3R19_19120, NuoE_3, HndC_2, HndD_1, HndD_2, C3R19_25965, SfrB_3, NuoE_1
Mixed, incl. Ribosomal protein L2, domain 2, and Regulation of cellular component biogenesis: rplM, ylqF, rplX, rplO, rsfS
Respirasome, and Ferredoxin hydrogenase activity: GCA_000373885_01762, FdhF, HndC_1, NuoE_2, NuoE_3, HndC_2, HndD_1, HndD_2, C3R19_25965, SfrB_3, NuoE_1
Thioredoxin-like [2Fe-2S] ferredoxin, and Iron hydrogenase small subunit: HndC_1, NuoE_3, HndC_2, HndD_1, NuoE_1
Prosthetic group metabolic process, and Molybdate ion transport: C3R19_13125, moaA, mobB, C3R19_10830, mobA, MoeA, modA, modB, FbpC_2, Mog, moaC
Prosthetic group metabolic process: C3R19_13125, moaA, MoeA, Mog, moaC
Electron transport: rnfC, rnfD, rnfG, rnfE, rnfA, rnfB
Mostly uncharacterized, incl. SpoVT / AbrB like domain, and NADPH-dependent FMN reductase: C3R19_20605, DrrA_3, Xre_2, C3R19_20590, YhdG_3, C3R19_20575, C3R19_20570, MenH_2, GCA_000373885_03197, C3R19_11760, GCA_000373885_05465, GuaB_3
Mixed, incl. SpoVT / AbrB like domain, and Amino acid permease: C3R19_20605, DrrA_3, Xre_2, C3R19_20590, YhdG_3, C3R19_20575, C3R19_20570
